Organism: Oryza sativa ssp. japonica
Source: MapMan bin assignment (PLAZA 5.0)

Genes assigned to this bin (1):
- LOC4327289

MapMan bin: Amino acid metabolism > degradation > branched-chain amino acid > branched-chain alpha-keto acid dehydrogenase complex > lipoamide acyltransferase component E2
Identifier: 4.2.7.2.2
Parent bin: Amino acid metabolism > degradation > branched-chain amino acid > branched-chain alpha-keto acid dehydrogenase complex
